L-threonine degradation via oxydo-reductase pathway in Xanthomonas albilineans GPE PC73

Class: Amino-acid degradation. Proteins placed by automatic annotation (unreviewed entries).

Sub-pathway: glycine from L-threonine
Step 1 of 2: L-threonine 3-dehydrogenase (EC 1.1.1.103). Genes: tdh (XALc_0561, D2UBJ6)
  L-threonine + NAD(+) = (2S)-2-amino-3-oxobutanoate + NADH + H(+) [RHEA:13161]
Step 2 of 2: glycine C-acetyltransferase (EC 2.3.1.29). Genes: kbl (XALc_0560, D2UBJ5)
  glycine + acetyl-CoA = (2S)-2-amino-3-oxobutanoate + CoA [RHEA:20736]
